Organism: Solanum lycopersicum
Source: MapMan bin assignment (PLAZA 5.0)

Genes assigned to this bin (3):
- LOC101254325 (probable CCR4-associated factor 1 homolog 11)
- LOC101258270 (probable CCR4-associated factor 1 homolog 9)
- LOC101268737 (probable CCR4-associated factor 1 homolog 11)

MapMan bin: RNA processing > RNA surveillance > mRNA deadenylation-dependent decay > mRNA deadenylation > CCR4-NOT complex > deadenylase component CAF1
Identifier: 16.4.2.1.2.2
Parent bin: RNA processing > RNA surveillance > mRNA deadenylation-dependent decay > mRNA deadenylation > CCR4-NOT complex
